One subsystem of EMBL GEMs Mycobacterium celeriflavum DSM 46765, a genome-scale metabolic model of Mycobacterium celeriflavum DSM 46765: 8 reactions and 7 genes.
The model file names no subsystems; reactions are grouped by the subsystem or pathway that their identifiers have in BiGG, VMH, KEGG or MetaCyc, so a group may be only a fragment of its pathway.

reaction | equation | compartment | EC | gene rule | PMID
Isocitrate lyase | Isocitrate => Glyoxylate + Succinate | cytosol | 4.1.3.1 | WP_083006752.1 | -
Malate synthase | Acetyl-CoA + Glyoxylate + H2O => Coenzyme A + H+ + L-Malate | cytosol | 2.3.3.9 | WP_083004336.1 | -
Malic enzyme (NAD) | L-Malate + Nicotinamide adenine dinucleotide => CO2 + Nicotinamide adenine dinucleotide - reduced + Pyruvate | cytosol | 1.1.1.39 | WP_083001911.1 | -
Malic enzyme (NADP) | L-Malate + Nicotinamide adenine dinucleotide phosphate => CO2 + Nicotinamide adenine dinucleotide phosphate - reduced + Pyruvate | cytosol | 1.1.1.40 | WP_083001911.1 | -
Inorganic diphosphatase | H2O + Diphosphate => H+ + 2 Phosphate | cytosol | 3.6.1.1 | WP_067222171.1 or WP_067223946.1 | -
Inorganic triphosphatase | H2O + Inorganic triphosphate => H+ + Phosphate + Diphosphate | cytosol | 3.6.1.25 | WP_067223946.1 | -
Phosphoenolpyruvate carboxylase | CO2 + H2O + Phosphoenolpyruvate => H+ + Oxaloacetate + Phosphate | cytosol | 4.1.1.31 | WP_083001560.1 | -
Phosphoenolpyruvate carboxykinase | ATP + Oxaloacetate => ADP + CO2 + Phosphoenolpyruvate | cytosol | 4.1.1.49 | WP_067217474.1 | -

Subsystem: Anaplerotic Reactions